# map04900 - Phlebotomus papatasi
KEGG pathway ppap04900
Organism: Phlebotomus papatasi (Eukaryotes > Animals > Insects > Diptera)
The steps and any description are KEGG's general ones. This genome's genes are matched to them by orthology.
Only part of this genome's gene assignments is listed here.

Genes
- 129801789: 3beta-hydroxy-Delta5-steroid dehydrogenase / steroid Delta-isomerase [K00070; EC 1.1.1.145, 5.3.3.1]
- 129799696: sepiapterin reductase [K00072; EC 1.1.1.153]
- Dhpr (129802506): dihydropteridine reductase [K00357; EC 1.5.1.34]
- ple (129800771): tyrosine 3-monooxygenase [K00501; EC 1.14.16.2]
- Pi3K92E (129804305): phosphatidylinositol-4,5-bisphosphate 3-kinase catalytic subunit alpha/beta/delta [K00922; EC 2.7.1.153]
- 129805223: lipase 3-like [K01052; EC 3.1.1.13]
- 129809898: lipase 3-like [K01052; EC 3.1.1.13]
- 129801835: proprotein convertase subtilisin/kexin type 1 [K01359; EC 3.4.21.93]
- Pu (129803857): GTP cyclohydrolase IA [K01495; EC 3.5.4.16]
- 129806629: aromatic-L-amino-acid/L-tryptophan decarboxylase [K01593; EC 4.1.1.28, 4.1.1.105]
- purple (129802778): 6-pyruvoyltetrahydropterin/6-carboxytetrahydropterin synthase [K01737; EC 4.2.3.12, 4.1.2.50]
- Pi3K21B (129803225): phosphoinositide-3-kinase regulatory subunit alpha/beta/delta [K02649]
- 129802051: glycogen synthase kinase-3 beta-like isoform X1 [K03083; EC 2.7.11.26]
- 129798266: heat shock 70kDa protein 1/6/8 [K03283]
- 129804007: heat shock 70kDa protein 1/6/8 [K03283]
- Hsc70-2 (129806214): heat shock 70kDa protein 1/6/8 [K03283]
- 129806659: heat shock 70kDa protein 1/6/8 [K03283]
- Hsp83 (129800735): molecular chaperone HtpG [K04079]
- Dop2R (129801162): dopamine receptor D2 [K04145]
- 129800566: melatonin receptor type 1B-A-like [K04223]
- Lgr1 (129806074): thyrotropin receptor [K04249]
- Dsor1 (129799101): dual specificity mitogen-activated protein kinase kinase dSOR1 [K04368; EC 2.7.12.2]
- rl (129807881): mitogen-activated protein kinase ERK-A [K04371; EC 2.7.11.24]
- crc (129806044): cyclic AMP-dependent transcription factor ATF-4 [K04374]
- hop (129808321): tyrosine-protein kinase hopscotch [K04447; EC 2.7.10.2]
- Jra (129798717): transcription factor AP-1 [K04448]
- Akt (129798574): RAC serine\/threonine-protein kinase [K04456; EC 2.7.11.1]
- nej (129808010): E1A/CREB-binding protein [K04498; EC 2.3.1.48]
- Med (129803682): mothers against decapentaplegic homolog 4 [K04501]
- 129798640: serpin A [K04525]
- Galphao (129798402): guanine nucleotide-binding protein G(o) subunit alpha [K04534]
- Gbeta13F (129803638): guanine nucleotide-binding protein G(I)/G(S)/G(T) subunit beta-1 [K04536]
- Gbeta5 (129798414): guanine nucleotide-binding protein subunit beta-5 [K04539]
- Galphai (129801555): guanine nucleotide-binding protein G(i) subunit alpha [K04630]
- Galphas (129803520): guanine nucleotide-binding protein G(s) subunit alpha [K04632]
- Galphaq (129804674): guanine nucleotide-binding protein G(q) subunit alpha [K04634]
- sax (129800615): activin receptor type-1 isoform X1 [K04675; EC 2.7.11.30]
- 129807824: voltage-dependent calcium channel L type alpha-1D [K04851]
- Ca-alpha1T (129804473): voltage-dependent calcium channel T type alpha-1G [K04854]
- slo (129799549): potassium large conductance calcium-activated channel subfamily M alpha member 1 [K04936]
- Trpgamma (129805796): transient receptor potential-gamma protein [K04967]
- 129804103: gamma-aminobutyric acid receptor alpha-like [K05175]
- 129806430: gamma-aminobutyric acid receptor alpha-like [K05175]
- 129800789: glutamate receptor 3 [K05199]
- Nmdar1 (129800707): glutamate receptor ionotropic, NMDA 1 [K05208]
- Nmdar2 (129805891): glutamate receptor ionotropic, NMDA 2B [K05210]
- 129804189: glutamate receptor ionotropic, NMDA 3A [K05213]
- Plc21C (129807149): 1-phosphatidylinositol 4,5-bisphosphate phosphodiesterase classes I and II isoform X1 [K05858; EC 3.1.4.11]
- CrebB (129807822): cyclic AMP-responsive element-binding protein 1 [K05870]
- HDAC1 (129802897): histone deacetylase 1/2 [K06067; EC 3.5.1.98]
- Hsl (129799959): hormone-sensitive lipase [K07188; EC 3.1.1.79]
- SREBP (129807705): sterol regulatory element-binding transcription factor 1 [K07197]
- 129804168: tubulin beta-1 chain [K07375]
- rut (129808119): adenylate cyclase 1 [K08041; EC 4.6.1.1]
- Adcy2 (129802221): adenylate cyclase 2 [K08042; EC 4.6.1.1]
- Ac3 (129805487): adenylate cyclase 3 [K08043; EC 4.6.1.1]
- Adcy8 (129810320): adenylate cyclase 8 [K08048; EC 4.6.1.1]
- Ac13E (129808218): adenylate cyclase 9 [K08049; EC 4.6.1.1]
- kar (129800936): MFS transporter, MCT family, solute carrier family 16 (monocarboxylic acid transporters), member 10 [K08187]
- Hr38 (129807996): nuclear receptor subfamily 4 group A member 2 [K08558]
- 129799436: GATA-binding protein 4 [K09183]
- 129804708: early growth response protein 1 [K09203]
- scro (129798344): homeobox protein Nkx-2.1 [K09342]
- Lim3 (129806627): LIM homeobox protein 3/4 [K09374]
- 129806118: forkhead box protein L [K09405]
- 129805561: G1/S-specific cyclin-D3-like [K10151]
- 129806443: G1/S-specific cyclin-D1 [K10151]
- 129798145: signal transducer and activator of transcription 5B [K11224]
- 129804785: 17beta-estradiol 17-dehydrogenase / 3alpha(17beta)-hydroxysteroid dehydrogenase (NAD+) / 3-oxoacyl-[acyl-carrier protein] reductase alpha subunit [K13370; EC 1.1.1.62, 1.1.1.239]
- Duox (129805911): dual oxidase [K13411; EC 1.6.3.1, 1.11.1.-]
- put (129809868): activin receptor type-2B isoform X1 [K13596; EC 2.7.11.30]
- 129807132: insulin-like growth factor 2 [K13769]
- dsb (129804987): lysosome membrane protein 2 [K13885]
- 129807062: protein croquemort [K13885]
- MED1 (129802213): mediator of RNA polymerase II transcription subunit 1 [K15144]
- MED14 (129800814): mediator of RNA polymerase II transcription subunit 14 [K15156]
- chico (129806091): insulin receptor substrate 1 [K16172]
- grn (129799618): GATA-binding factor C isoform X1 [K17894]
- Actbeta (129808818): inhibin beta B chain [K22687]
- Smox (129804915): mothers against decapentaplegic homolog 3 [K23605]
